Organism: Davidia involucrata
Source: MapMan bin assignment (PLAZA 5.0)

Genes assigned to this bin (3):
- Dinv15253
- Dinv24813
- Dinv42591

MapMan bin: Carbohydrate metabolism > starch metabolism > degradation > phosphorylation > glucan, water dikinase (GWD)
Identifier: 3.2.3.1.1
Parent bin: Carbohydrate metabolism > starch metabolism > degradation > phosphorylation
